Pathway: D-Amino acid metabolism - Gloeomargarita lithophora
KEGG pathway glt00470
Organism: Gloeomargarita lithophora (Prokaryotes > Bacteria > Cyanobacteriota > Gloeomargarita)
Genes are placed on KEGG's reference pathway by orthology. The organism may not use every step.
Class: Metabolism > Metabolism of other amino acids

[Reactions]
* L-Alanine <=> D-Alanine (R00401, EC 5.1.1.1). Catalysed by alanine racemase: alr (GlitD10_1238).
* D-Alanine => D-Alanyl-D-alanine. ATP + 2 D-Alanine <=> ADP + Orthophosphate + D-Alanyl-D-alanine (R01150, EC 6.3.2.4). Catalysed by D-alanine-D-alanine ligase: ddl (GlitD10_2195).
* D-Glutamine => D-Glutamate. D-Glutamine + H2O <=> D-Glutamate + Ammonia (R01579, EC 3.5.1.2). Catalysed by glutaminase: GlitD10_2165; phosphoribosylformylglycinamidine synthase subunit PurQ / glutaminase: purL-1 (GlitD10_0739).
* D-Glutamate => UDP-N-acetylmuramoyl-L-alanyl-D-glutamate. ATP + UDP-N-acetylmuramoyl-L-alanine + D-Glutamate <=> ADP + Orthophosphate + UDP-N-acetylmuramoyl-L-alanyl-D-glutamate (R02783, EC 6.3.2.9). Catalysed by UDP-N-acetylmuramoylalanine--D-glutamate ligase: murD (GlitD10_0903).
* L-Glutamate <=> D-Glutamate (R00260, EC 5.1.1.3). Catalysed by glutamate racemase: murI (GlitD10_2127).
* LL-2,6-Diaminoheptanedioate <=> meso-2,6-Diaminoheptanedioate (R02735, EC 5.1.1.7). Catalysed by diaminopimelate epimerase: dapF (GlitD10_2034).
* meso-2,6-Diaminoheptanedioate => L-Lysine. meso-2,6-Diaminoheptanedioate <=> L-Lysine + CO2 (R00451, EC 4.1.1.20). Catalysed by diaminopimelate decarboxylase: lysA (GlitD10_2211).
